L-phenylalanine biosynthesis in Monoglobus pectinilyticus

Class: Amino-acid biosynthesis. Proteins placed by automatic annotation (unreviewed entries).

Sub-pathway: phenylpyruvate from prephenate
Step 1 of 1: prephenate dehydratase (EC 4.2.1.51); chorismate mutase (EC 5.4.99.5). Genes: B9O19_00284 (A0A2K9P1L9)
  prephenate + H(+) = 3-phenylpyruvate + CO2 + H2O [RHEA:21648]
  chorismate = prephenate [RHEA:13897]
